Organism: Serilophus lunatus. Proteins placed by automatic annotation (unreviewed entries).

Sub-pathway: (S)-lactate from pyruvate
Step 1 of 1: L-lactate dehydrogenase (EC 1.1.1.27). Genes: Ldha (SERLUN_R08029, A0A7L1DC91), Ldhb (SERLUN_R07821, A0A7L1DMN7)
  (S)-lactate + NAD(+) = pyruvate + NADH + H(+) [RHEA:23444]

Pathway: pyruvate fermentation to lactate (fermentation) in Serilophus lunatus.
